Inorganic Ion Transport and Metabolism in Klebsiella quasipneumoniae
Subsystem of Klebsiella_quasipneumoniae_IF2SW_P1 (RamanLab/Metabolic-Modelling-of-the-ISS-Microbiome), a genome-scale metabolic model of Klebsiella quasipneumoniae. It holds 4 reactions.
The model file names no subsystems; reactions are grouped by the subsystem or pathway that their identifiers have in BiGG, VMH, KEGG or MetaCyc, so a group may be only a fragment of its pathway.

1. Mg2+-importing ATPase (rxn10571_c0), EC 3.6.3.2
   H2O [cytosol] + ATP [cytosol] + Mg [extracellular space] → ADP [cytosol] + Phosphate [cytosol] + H+ [cytosol] + Mg [cytosol]
   MetaNetX MNXR101505

2. ATP phosphohydrolase (ferric-ion-transporting) (rxn05195_c0), EC 3.6.3.30
   H2O [cytosol] + ATP [cytosol] + fe3 [extracellular space] → ADP [cytosol] + Phosphate [cytosol] + H+ [cytosol] + fe3 [cytosol]
   Rhea 12333; MetaNetX MNXR99525

3. calcium transport in/out via proton antiporter (rxn05514_c0), EC 2.A.19.-.-
   H+ [cytosol] + Ca2+ [extracellular space] → Ca2+ [cytosol] + H+ [extracellular space]
   MetaNetX MNXR96437

4. Zn2+-exporting ATPase (rxn13918_c0), EC 3.6.3.5
   Zn2+ [extracellular space] + Phosphate [cytosol] + H+ [cytosol] + ADP [cytosol] → ATP [cytosol] + H2O [cytosol] + Zn2+ [cytosol]
   Rhea 20622; MetaNetX MNXR105277